Nitrogen metabolism in Bacillus akibai JCM 9157
Subsystem of EMBL GEMs Bacillus akibai JCM 9157, a genome-scale metabolic model of Bacillus akibai JCM 9157. It holds 7 reactions and 3 genes.
The model file names no subsystems; reactions are grouped by the subsystem or pathway that their identifiers have in BiGG, VMH, KEGG or MetaCyc, so a group may be only a fragment of its pathway.

- Allantoin + H2O => Allantoate + H+ in the cytosol. Allantoinase (EC 3.5.2.5), encoded by WP_035668712.1.
- H+ + Nitrous oxide + NADH => H2O + NAD+ + Nitrogen in the cytosol. Nitrous oxide reductase (nadh) (EC 1.7.99.6), encoded by WP_035664418.1.
- NADH + 2 Nitric oxide + 2 O2 => H+ + NAD+ + 2 Nitrate in the cytosol. Nitric oxide dioxygenase (EC 1.14.12.17), encoded by WP_035665665.1.
- NADPH + 2 Nitric oxide + 2 O2 => H+ + NADP+ + 2 Nitrate in the cytosol. Nitric oxide dioxygenase (EC 1.14.12.17), encoded by WP_035665665.1.
- 3 Ubiquinol-8 [cytosol] + 2 H+ [periplasm] + Nitrite [periplasm] => 3 Ubiquinone-8 [cytosol] + 2 H2O [periplasm] + Ammonium [periplasm]. Nitrite Reductase (Ubiquinole-8, periplasm), no gene assigned.
- 3 Menaquinol 8 [cytosol] + 2 H+ [periplasm] + Nitrite [periplasm] => 3 Menaquinone 8 [cytosol] + 2 H2O [periplasm] + Ammonium [periplasm]. Nitrite Reductase (Menaquinole-8, periplasm), no gene assigned.
- 2 H+ + H2O + (-)-Ureidoglycolate => CO2 + Glyoxylate + 2 Ammonium in the cytosol. Ureidoglycolate hydrolase (EC 3.5.3.19), no gene assigned.

Genes: WP_035668712.1, WP_035664418.1, WP_035665665.1